Organism: Massilia eurypsychrophila. Proteins placed by automatic annotation (unreviewed entries).

Other members. Genes: cobA (CR105_12430, A0A2G8TFA0), cobA (CR105_02810, A0A2G8TJ39)

Pathway: siroheme biosynthesis (porphyrin-containing compound metabolism) in Massilia eurypsychrophila.
